MapMan bin: Protein modification > phosphorylation > protein serine/threonine phosphatase superfamily > PPM/PP2C Mn/Mg-dependent phosphatase families > clade H phosphatase
Species: Citrus clementina
Database: MapMan bin assignment (PLAZA 5.0)
Identifier: 18.4.25.2.8
Parent bin: Protein modification > phosphorylation > protein serine/threonine phosphatase superfamily > PPM/PP2C Mn/Mg-dependent phosphatase families

Genes assigned to this bin (5):
- LOC18053137 (probable protein phosphatase 2C 15)
- LOC18042190 (probable protein phosphatase 2C 12)
- LOC18042059 (probable protein phosphatase 2C 5)
- Ciclev10018331m.g
- Ciclev10018105m.g
